A KEGG organism pathway
Organism: Moniliophthora roreri (Eukaryotes > Fungi > Basidiomycetes > Agaricomycetes)
Projected from a reference pathway through KEGG orthologs, so not all of it need apply to this organism.

Reactions
- 1D-myo-Inositol 3-phosphate => myo-Inositol. 1D-myo-Inositol 3-phosphate + H2O <=> myo-Inositol + Orthophosphate (R01187, EC 3.1.3.25). Catalysed by myo-inositol-1(or 4)-monophosphatase: Moror_1702, Moror_10468.
- myo-Inositol + CDP-diacylglycerol => 1-Phosphatidyl-D-myo-inositol. CDP-diacylglycerol + myo-Inositol <=> CMP + 1-Phosphatidyl-D-myo-inositol (R01802, EC 2.7.8.11). Catalysed by CDP-diacylglycerol--inositol 3-phosphatidyltransferase: Moror_6416.
- 1-Phosphatidyl-D-myo-inositol => 1,2-Diacyl-sn-glycerol + Inositol 1-phosphate. 1-Phosphatidyl-D-myo-inositol + H2O <=> Inositol 1-phosphate + 1,2-Diacyl-sn-glycerol (R03332, EC 3.1.4.11). Catalysed by phosphatidylinositol phospholipase C, delta: Moror_139, Moror_17332, Moror_10542.
- Inositol 1-phosphate => myo-Inositol. Inositol 1-phosphate + H2O <=> myo-Inositol + Orthophosphate (R01185, EC 3.1.3.25). Catalysed by myo-inositol-1(or 4)-monophosphatase: Moror_1702, Moror_10468.
- Phosphatidate => CDP-diacylglycerol. CTP + Phosphatidate <=> Diphosphate + CDP-diacylglycerol (R01799, EC 2.7.7.41). Catalysed by phosphatidate cytidylyltransferase: Moror_6302.
- 1-Phosphatidyl-D-myo-inositol => 1-Phosphatidyl-1D-myo-inositol 4-phosphate. ATP + 1-Phosphatidyl-D-myo-inositol <=> ADP + 1-Phosphatidyl-1D-myo-inositol 4-phosphate (R03361, EC 2.7.1.67). Catalysed by phosphatidylinositol 4-kinase A: Moror_8384; phosphatidylinositol 4-kinase type 2: Moror_11393; phosphatidylinositol 4-kinase B: Moror_6584.
- 1-Phosphatidyl-1D-myo-inositol 4-phosphate => 1-Phosphatidyl-D-myo-inositol 4,5-bisphosphate. ATP + 1-Phosphatidyl-1D-myo-inositol 4-phosphate <=> ADP + 1-Phosphatidyl-D-myo-inositol 4,5-bisphosphate (R03469, EC 2.7.1.68). Catalysed by 1-phosphatidylinositol-4-phosphate 5-kinase: Moror_3209.
- 1-Phosphatidyl-D-myo-inositol 4,5-bisphosphate => D-myo-Inositol 1,4,5-trisphosphate + 1,2-Diacyl-sn-glycerol. 1-Phosphatidyl-D-myo-inositol 4,5-bisphosphate + H2O <=> D-myo-Inositol 1,4,5-trisphosphate + 1,2-Diacyl-sn-glycerol (R03435, EC 3.1.4.11). Catalysed by phosphatidylinositol phospholipase C, delta: Moror_139, Moror_17332, Moror_10542.
- myo-Inositol 4-phosphate => myo-Inositol. myo-Inositol 4-phosphate + H2O <=> myo-Inositol + Orthophosphate (R01186, EC 3.1.3.25). Catalysed by myo-inositol-1(or 4)-monophosphatase: Moror_1702, Moror_10468.
- 1D-myo-Inositol 1,3,4,6-tetrakisphosphate => 1D-myo-Inositol 1,3,4,5,6-pentakisphosphate. ATP + 1D-myo-Inositol 1,3,4,6-tetrakisphosphate <=> ADP + 1D-myo-Inositol 1,3,4,5,6-pentakisphosphate (R03478, EC 2.7.1.140). Catalysed by inositol-polyphosphate multikinase: Moror_8324.
- 1D-myo-Inositol 1,3,4,5,6-pentakisphosphate => Phytic acid. Phytic acid + ADP <=> 1D-myo-Inositol 1,3,4,5,6-pentakisphosphate + ATP (R05202, EC 2.7.1.158). Catalysed by inositol-pentakisphosphate 2-kinase: Moror_11280.
- Phytic acid => 1-Diphosinositol pentakisphosphate. ATP + Phytic acid <=> ADP + 1-Diphosinositol pentakisphosphate (R05799, EC 2.7.4.24). Catalysed by inositol-hexakisphosphate/diphosphoinositol-pentakisphosphate 1-kinase: Moror_7330.
- 1-Diphosinositol pentakisphosphate => 1D-myo-Inositol 1,5-bis(diphosphate) 2,3,4,6-tetrakisphosphate. ATP + 1-Diphosinositol pentakisphosphate <=> ADP + 1D-myo-Inositol 1,5-bis(diphosphate) 2,3,4,6-tetrakisphosphate (R10548, EC 2.7.4.21). Catalysed by inositol-hexakisphosphate 5-kinase: Moror_119.
- Phytic acid => 5-PP-InsP5. ATP + Phytic acid <=> ADP + 5-PP-InsP5 (R09087, EC 2.7.4.21). Catalysed by inositol-hexakisphosphate 5-kinase: Moror_119.
- 5-PP-InsP5 => 1D-myo-Inositol 1,5-bis(diphosphate) 2,3,4,6-tetrakisphosphate. ATP + 5-PP-InsP5 <=> ADP + 1D-myo-Inositol 1,5-bis(diphosphate) 2,3,4,6-tetrakisphosphate (R08964, EC 2.7.4.24). Catalysed by inositol-hexakisphosphate/diphosphoinositol-pentakisphosphate 1-kinase: Moror_7330.
- 1D-myo-Inositol 1,3,4,5-tetrakisphosphate => 1D-myo-Inositol 1,3,4,5,6-pentakisphosphate. ATP + 1D-myo-Inositol 1,3,4,5-tetrakisphosphate <=> ADP + 1D-myo-Inositol 1,3,4,5,6-pentakisphosphate (R10953, EC 2.7.1.151). Catalysed by inositol-polyphosphate multikinase: Moror_8324.
- D-myo-Inositol 1,4,5-trisphosphate => 1D-myo-Inositol 1,4,5,6-tetrakisphosphate. ATP + D-myo-Inositol 1,4,5-trisphosphate <=> ADP + 1D-myo-Inositol 1,4,5,6-tetrakisphosphate (R05800, EC 2.7.1.151). Catalysed by inositol-polyphosphate multikinase: Moror_8324.
- 1D-myo-Inositol 1,4,5,6-tetrakisphosphate => 1D-myo-Inositol 1,3,4,5,6-pentakisphosphate. ATP + 1D-myo-Inositol 1,4,5,6-tetrakisphosphate <=> ADP + 1D-myo-Inositol 1,3,4,5,6-pentakisphosphate (R05801, EC 2.7.1.151). Catalysed by inositol-polyphosphate multikinase: Moror_8324.
- 1-Phosphatidyl-D-myo-inositol 4,5-bisphosphate => 1-Phosphatidyl-1D-myo-inositol 4-phosphate. 1-Phosphatidyl-D-myo-inositol 4,5-bisphosphate + H2O <=> 1-Phosphatidyl-1D-myo-inositol 4-phosphate + Orthophosphate (R04404, EC 3.1.3.36). Catalysed by inositol polyphosphate 5-phosphatase INPP5B/F: Moror_14181; synaptojanin: Moror_8121.
- 1-Phosphatidyl-1D-myo-inositol 3-phosphate => 1-Phosphatidyl-D-myo-inositol. 1-Phosphatidyl-1D-myo-inositol 3-phosphate + H2O <=> 1-Phosphatidyl-D-myo-inositol + Orthophosphate (R03363, EC 3.1.3.67). Catalysed by phosphatidylinositol-3,4,5-trisphosphate 3-phosphatase and dual-specificity protein phosphatase PTEN: Moror_12155.
- 1-Phosphatidyl-D-myo-inositol => 1-Phosphatidyl-1D-myo-inositol 3-phosphate. ATP + 1-Phosphatidyl-D-myo-inositol <=> ADP + 1-Phosphatidyl-1D-myo-inositol 3-phosphate (R03362, EC 2.7.1.137). Catalysed by phosphatidylinositol 3-kinase: Moror_4590.
- 1-Phosphatidyl-1D-myo-inositol 3-phosphate => 1-Phosphatidyl-1D-myo-inositol 3,5-bisphosphate. ATP + 1-Phosphatidyl-1D-myo-inositol 3-phosphate <=> ADP + 1-Phosphatidyl-1D-myo-inositol 3,5-bisphosphate (R05802, EC 2.7.1.150). Catalysed by 1-phosphatidylinositol-3-phosphate 5-kinase: Moror_7193.
- 1-Phosphatidyl-1D-myo-inositol 3,5-bisphosphate => 1-Phosphatidyl-1D-myo-inositol 5-phosphate. 1-Phosphatidyl-1D-myo-inositol 3,5-bisphosphate + H2O <=> 1-Phosphatidyl-1D-myo-inositol 5-phosphate + Orthophosphate (R10928, EC 3.1.3.95). Catalysed by myotubularin-related protein 6/7/8: Moror_10782.
- Phosphatidylinositol-3,4,5-trisphosphate => 1-Phosphatidyl-D-myo-inositol 4,5-bisphosphate. Phosphatidylinositol-3,4,5-trisphosphate + H2O <=> 1-Phosphatidyl-D-myo-inositol 4,5-bisphosphate + Orthophosphate (R04513, EC 3.1.3.67). Catalysed by phosphatidylinositol-3,4,5-trisphosphate 3-phosphatase and dual-specificity protein phosphatase PTEN: Moror_12155.
- Phosphatidylinositol-3,4,5-trisphosphate => 1-Phosphatidyl-1D-myo-inositol 3,4-bisphosphate. Phosphatidylinositol-3,4,5-trisphosphate + H2O <=> 1-Phosphatidyl-1D-myo-inositol 3,4-bisphosphate + Orthophosphate (R09827, EC 3.1.3.36). Catalysed by inositol polyphosphate 5-phosphatase INPP5B/F: Moror_14181; synaptojanin: Moror_8121.
- 1-Phosphatidyl-1D-myo-inositol 4-phosphate => 1,2-Diacyl-sn-glycerol + 1D-myo-Inositol 1,4-bisphosphate. 1-Phosphatidyl-1D-myo-inositol 4-phosphate + H2O <=> 1D-myo-Inositol 1,4-bisphosphate + 1,2-Diacyl-sn-glycerol (R10952, EC 3.1.4.11). Catalysed by phosphatidylinositol phospholipase C, delta: Moror_139, Moror_17332, Moror_10542.
- 1-Phosphatidyl-1D-myo-inositol 4-phosphate => 1-Phosphatidyl-D-myo-inositol. 1-Phosphatidyl-1D-myo-inositol 4-phosphate + H2O <=> 1-Phosphatidyl-D-myo-inositol + Orthophosphate (R11680, EC 3.1.3.-). Catalysed by phosphatidylinositol 4-phosphatase: Moror_271; phosphatidylinositol 4-phosphatase: Moror_824.
- 1-Phosphatidyl-D-myo-inositol => 1-Phosphatidyl-1D-myo-inositol 5-phosphate. ATP + 1-Phosphatidyl-D-myo-inositol <=> ADP + 1-Phosphatidyl-1D-myo-inositol 5-phosphate (R10951, EC 2.7.1.150). Catalysed by 1-phosphatidylinositol-3-phosphate 5-kinase: Moror_7193.

Other genes on the map
- Moror_12416: protein kinase c [K02677; EC 2.7.11.13]
- Moror_10458: calmodulin [K02183]
- Moror_3031: myosin regulatory light chain cdc4 [K02183]

Name of this pathway: Phosphatidylinositol signaling system - Moniliophthora roreri
KEGG pathway mrr04070
Class: Environmental Information Processing > Signal transduction
